Clusters of the STRING functional association network
Organism: Puccinia coronata

Golgi Cisternae Pericentriolar Stack Reorganization, and Cargo concentration in the ER: PCANC_28246 (Uncharacterized protein); PCANC_17617 (L-type lectin-like domain-containing protein); PCANC_23735 (GRASP55_65 domain-containing protein); PCANC_21309 (Uncharacterized protein); PCANC_16328 (Uncharacterized protein); PCANC_12874 (t-SNARE coiled-coil homology domain-containing protein); PCANC_19407 (Uncharacterized protein); PCANC_08254 (L-type lectin-like domain-containing protein); PCANC_25761 (Uncharacterized protein); PCANC_22399 (Protein transport protein BOS1); PCANC_25234 (Uncharacterized protein); PCANC_27514 (Uncharacterized protein); PCANC_15757 (L-type lectin-like domain-containing protein); PCANC_19074 (t-SNARE coiled-coil homology domain-containing protein); PCANC_16432 (Uncharacterized protein); PCANC_20985 (Protein transport protein BOS1); PCANC_12576 (Uncharacterized protein); PCANC_15165 (GRASP55_65 domain-containing protein); PCANC_06252 (Uncharacterized protein); PCANC_10803 (Uso1_p115_head domain-containing protein); PCANC_14379 (Uncharacterized protein); PCANC_12739 (t-SNARE coiled-coil homology domain-containing protein); PCANC_02268 (Uncharacterized protein); PCANC_05150 (Uncharacterized protein)
Mixed, incl. Golgi Cisternae Pericentriolar Stack Reorganization, and Snare region anchored in the vesicle membrane C-terminus: PCANC_28246 (Uncharacterized protein); PCANC_23735 (GRASP55_65 domain-containing protein); PCANC_16328 (Uncharacterized protein); PCANC_12874 (t-SNARE coiled-coil homology domain-containing protein); PCANC_19407 (Uncharacterized protein); PCANC_22399 (Protein transport protein BOS1); PCANC_25234 (Uncharacterized protein); PCANC_27514 (Uncharacterized protein); PCANC_19074 (t-SNARE coiled-coil homology domain-containing protein); PCANC_16432 (Uncharacterized protein); PCANC_20985 (Protein transport protein BOS1); PCANC_12576 (Uncharacterized protein); PCANC_15165 (GRASP55_65 domain-containing protein); PCANC_06252 (Uncharacterized protein); PCANC_10803 (Uso1_p115_head domain-containing protein); PCANC_14379 (Uncharacterized protein); PCANC_12739 (t-SNARE coiled-coil homology domain-containing protein); PCANC_02268 (Uncharacterized protein); PCANC_05150 (Uncharacterized protein)
Mixed, incl. Snare region anchored in the vesicle membrane C-terminus, and Vesicle fusion with Golgi apparatus: PCANC_28246 (Uncharacterized protein); PCANC_16328 (Uncharacterized protein); PCANC_12874 (t-SNARE coiled-coil homology domain-containing protein); PCANC_19407 (Uncharacterized protein); PCANC_22399 (Protein transport protein BOS1); PCANC_25234 (Uncharacterized protein); PCANC_19074 (t-SNARE coiled-coil homology domain-containing protein); PCANC_20985 (Protein transport protein BOS1); PCANC_06252 (Uncharacterized protein); PCANC_10803 (Uso1_p115_head domain-containing protein); PCANC_14379 (Uncharacterized protein); PCANC_12739 (t-SNARE coiled-coil homology domain-containing protein); PCANC_02268 (Uncharacterized protein); PCANC_05150 (Uncharacterized protein)
Snare region anchored in the vesicle membrane C-terminus, and Vesicle fusion with Golgi apparatus: PCANC_28246 (Uncharacterized protein); PCANC_12874 (t-SNARE coiled-coil homology domain-containing protein); PCANC_19407 (Uncharacterized protein); PCANC_19074 (t-SNARE coiled-coil homology domain-containing protein); PCANC_20985 (Protein transport protein BOS1); PCANC_06252 (Uncharacterized protein)
Snare region anchored in the vesicle membrane C-terminus, and Prp18: PCANC_22399 (Protein transport protein BOS1); PCANC_10803 (Uso1_p115_head domain-containing protein); PCANC_14379 (Uncharacterized protein); PCANC_12739 (t-SNARE coiled-coil homology domain-containing protein); PCANC_02268 (Uncharacterized protein)
Mixed, incl. LAG1, DNA binding, and Spc105/Spc7: PCANC_28881 (Uncharacterized protein); PCANC_26220 (Uncharacterized protein); PCANC_19676 (Uncharacterized protein); PCANC_16895 (Uncharacterized protein); PCANC_18147 (Uncharacterized protein); PCANC_14678 (Uncharacterized protein); PCANC_16824 (Uncharacterized protein); PCANC_17933 (Uncharacterized protein); PCANC_10205 (Uncharacterized protein); PCANC_07131 (Uncharacterized protein); PCANC_17006 (Uncharacterized protein); PCANC_13179 (Uncharacterized protein); PCANC_14780 (Uncharacterized protein); PCANC_11909 (Uncharacterized protein); PCANC_11229 (Uncharacterized protein); PCANC_06904 (DUF4203 domain-containing protein); PCANC_07521 (Uncharacterized protein); PCANC_03500 (Spc7 domain-containing protein); PCANC_03032 (Uncharacterized protein); PCANC_01661 (Uncharacterized protein)
Endoplasmic reticulum exit site, and DDHD domain: PCANC_28402 (Uncharacterized protein); PCANC_22805 (WW domain-containing protein); PCANC_26965 (Uncharacterized protein); PCANC_11508 (Protein transport protein SEC23); PCANC_17894 (Protein transport protein sec16); PCANC_02048 (Uncharacterized protein); PCANC_09031 (Uncharacterized protein); PCANC_22306 (Uncharacterized protein); PCANC_10830 (DDHD domain-containing protein); PCANC_24879 (WD_REPEATS_REGION domain-containing protein); PCANC_10505 (WD_REPEATS_REGION domain-containing protein); PCANC_12172 (Uncharacterized protein); PCANC_01560 (Uncharacterized protein); PCANC_01631 (WW domain-containing protein); PCANC_01087 (Uncharacterized protein); PCANC_01350 (Protein transport protein sec16)
COPII-coated vesicle budding: PCANC_28402 (Uncharacterized protein); PCANC_22805 (WW domain-containing protein); PCANC_11508 (Protein transport protein SEC23); PCANC_17894 (Protein transport protein sec16); PCANC_09031 (Uncharacterized protein); PCANC_24879 (WD_REPEATS_REGION domain-containing protein); PCANC_01560 (Uncharacterized protein); PCANC_01631 (WW domain-containing protein); PCANC_01087 (Uncharacterized protein); PCANC_01350 (Protein transport protein sec16)
Gelsolin repeat, and COPII vesicle coating: PCANC_22805 (WW domain-containing protein); PCANC_11508 (Protein transport protein SEC23); PCANC_24879 (WD_REPEATS_REGION domain-containing protein); PCANC_01560 (Uncharacterized protein); PCANC_01350 (Protein transport protein sec16)
Mixed, incl. LAG1, DNA binding, and Spc105/Spc7: PCANC_28881 (Uncharacterized protein); PCANC_26220 (Uncharacterized protein); PCANC_19676 (Uncharacterized protein); PCANC_16895 (Uncharacterized protein); PCANC_16824 (Uncharacterized protein); PCANC_17933 (Uncharacterized protein); PCANC_10205 (Uncharacterized protein); PCANC_17006 (Uncharacterized protein); PCANC_14780 (Uncharacterized protein); PCANC_11229 (Uncharacterized protein); PCANC_06904 (DUF4203 domain-containing protein); PCANC_03500 (Spc7 domain-containing protein); PCANC_03032 (Uncharacterized protein); PCANC_01661 (Uncharacterized protein)
LAG1, DNA binding, and Spc105/Spc7: PCANC_26220 (Uncharacterized protein); PCANC_16824 (Uncharacterized protein); PCANC_17933 (Uncharacterized protein); PCANC_14780 (Uncharacterized protein); PCANC_11229 (Uncharacterized protein); PCANC_03500 (Spc7 domain-containing protein); PCANC_03032 (Uncharacterized protein); PCANC_01661 (Uncharacterized protein)
TRAPP complex: PCANC_26021 (Uncharacterized protein); PCANC_23951 (Uncharacterized protein); PCANC_25034 (Uncharacterized protein); PCANC_11591 (Trafficking protein particle complex subunit); PCANC_22215 (Trafficking protein particle complex subunit); PCANC_05784 (Uncharacterized protein); PCANC_14138 (Uncharacterized protein); PCANC_12665 (Foie-gras_1 domain-containing protein); PCANC_08055 (Trafficking protein particle complex subunit BET3); PCANC_12830 (Uncharacterized protein); PCANC_20082 (Uncharacterized protein); PCANC_04490 (Trafficking protein particle complex subunit); PCANC_15652 (Trafficking protein particle complex subunit); PCANC_12096 (Uncharacterized protein); PCANC_11587 (Uncharacterized protein); PCANC_09670 (Uncharacterized protein); PCANC_01925 (Foie-gras_1 domain-containing protein); PCANC_06120 (Trafficking protein particle complex subunit); PCANC_03011 (Uncharacterized protein)
TRAPPII protein complex, and TRAPP III complex, Trs85: PCANC_26021 (Uncharacterized protein); PCANC_11591 (Trafficking protein particle complex subunit); PCANC_22215 (Trafficking protein particle complex subunit); PCANC_05784 (Uncharacterized protein); PCANC_14138 (Uncharacterized protein); PCANC_12665 (Foie-gras_1 domain-containing protein); PCANC_08055 (Trafficking protein particle complex subunit BET3); PCANC_12830 (Uncharacterized protein); PCANC_20082 (Uncharacterized protein); PCANC_04490 (Trafficking protein particle complex subunit); PCANC_12096 (Uncharacterized protein)
Transport protein particle (TRAPP) component, and Early endosome to Golgi transport: PCANC_11591 (Trafficking protein particle complex subunit); PCANC_05784 (Uncharacterized protein); PCANC_08055 (Trafficking protein particle complex subunit BET3); PCANC_04490 (Trafficking protein particle complex subunit); PCANC_12096 (Uncharacterized protein)
Sedlin, N-terminal conserved region, and TRAPP II complex, Trs120: PCANC_23951 (Uncharacterized protein); PCANC_25034 (Uncharacterized protein); PCANC_11587 (Uncharacterized protein); PCANC_06120 (Trafficking protein particle complex subunit); PCANC_03011 (Uncharacterized protein)
HOPS complex, and Endosomal vesicle fusion: PCANC_27643 (Vps8 domain-containing protein); PCANC_28268 (Vps39_2 domain-containing protein); PCANC_26029 (Uncharacterized protein); PCANC_18806 (CNH domain-containing protein); PCANC_18321 (Vacuolar protein sorting-associated protein 41); PCANC_18731 (FYVE-type domain-containing protein); PCANC_13889 (Uncharacterized protein); PCANC_15562 (Uncharacterized protein); PCANC_09059 (Uncharacterized protein); PCANC_14964 (Vps16_C domain-containing protein); PCANC_03108 (Uncharacterized protein); PCANC_03973 (E3 ubiquitin-protein ligase PEP5); PCANC_03154 (Uncharacterized protein); PCANC_03155 (Uncharacterized protein); PCANC_03159 (Uncharacterized protein); PCANC_22640 (Uncharacterized protein); PCANC_22918 (Vps8 domain-containing protein); PCANC_22917 (Vps8 domain-containing protein); PCANC_17130 (Vacuolar protein sorting-associated protein 41); PCANC_22438 (Uncharacterized protein); PCANC_01543 (t-SNARE coiled-coil homology domain-containing protein); PCANC_19302 (Uncharacterized protein); PCANC_20393 (Uncharacterized protein); PCANC_11529 (Uncharacterized protein); PCANC_13164 (FYVE-type domain-containing protein); PCANC_19435 (Uncharacterized protein); PCANC_16933 (CNH domain-containing protein); PCANC_12409 (CNH domain-containing protein); PCANC_12154 (Vps16_C domain-containing protein); PCANC_05763 (Vps8 domain-containing protein); PCANC_01589 (Uncharacterized protein); PCANC_01075 (Uncharacterized protein); PCANC_01073 (Uncharacterized protein); PCANC_01072 (Uncharacterized protein); PCANC_00950 (E3 ubiquitin-protein ligase PEP5)
HOPS complex, and Endosomal vesicle fusion: PCANC_27643 (Vps8 domain-containing protein); PCANC_28268 (Vps39_2 domain-containing protein); PCANC_26029 (Uncharacterized protein); PCANC_18806 (CNH domain-containing protein); PCANC_18321 (Vacuolar protein sorting-associated protein 41); PCANC_09059 (Uncharacterized protein); PCANC_14964 (Vps16_C domain-containing protein); PCANC_03973 (E3 ubiquitin-protein ligase PEP5); PCANC_03154 (Uncharacterized protein); PCANC_03155 (Uncharacterized protein); PCANC_03159 (Uncharacterized protein); PCANC_22640 (Uncharacterized protein); PCANC_22918 (Vps8 domain-containing protein); PCANC_22917 (Vps8 domain-containing protein); PCANC_17130 (Vacuolar protein sorting-associated protein 41); PCANC_22438 (Uncharacterized protein); PCANC_01543 (t-SNARE coiled-coil homology domain-containing protein); PCANC_20393 (Uncharacterized protein); PCANC_19435 (Uncharacterized protein); PCANC_16933 (CNH domain-containing protein); PCANC_12409 (CNH domain-containing protein); PCANC_12154 (Vps16_C domain-containing protein); PCANC_05763 (Vps8 domain-containing protein); PCANC_01589 (Uncharacterized protein); PCANC_01075 (Uncharacterized protein); PCANC_01073 (Uncharacterized protein); PCANC_01072 (Uncharacterized protein); PCANC_00950 (E3 ubiquitin-protein ligase PEP5)
HOPS complex, and Vam6/VPS39/TRAP1 family: PCANC_28268 (Vps39_2 domain-containing protein); PCANC_26029 (Uncharacterized protein); PCANC_18806 (CNH domain-containing protein); PCANC_18321 (Vacuolar protein sorting-associated protein 41); PCANC_09059 (Uncharacterized protein); PCANC_14964 (Vps16_C domain-containing protein); PCANC_03973 (E3 ubiquitin-protein ligase PEP5); PCANC_03155 (Uncharacterized protein); PCANC_03159 (Uncharacterized protein); PCANC_22640 (Uncharacterized protein); PCANC_22918 (Vps8 domain-containing protein); PCANC_22917 (Vps8 domain-containing protein); PCANC_17130 (Vacuolar protein sorting-associated protein 41); PCANC_22438 (Uncharacterized protein); PCANC_01543 (t-SNARE coiled-coil homology domain-containing protein); PCANC_20393 (Uncharacterized protein); PCANC_19435 (Uncharacterized protein); PCANC_16933 (CNH domain-containing protein); PCANC_12409 (CNH domain-containing protein); PCANC_12154 (Vps16_C domain-containing protein); PCANC_01589 (Uncharacterized protein); PCANC_01072 (Uncharacterized protein); PCANC_00950 (E3 ubiquitin-protein ligase PEP5)
HOPS complex, and Syntaxin-like protein: PCANC_26029 (Uncharacterized protein); PCANC_18806 (CNH domain-containing protein); PCANC_18321 (Vacuolar protein sorting-associated protein 41); PCANC_09059 (Uncharacterized protein); PCANC_03973 (E3 ubiquitin-protein ligase PEP5); PCANC_03159 (Uncharacterized protein); PCANC_22640 (Uncharacterized protein); PCANC_17130 (Vacuolar protein sorting-associated protein 41); PCANC_01543 (t-SNARE coiled-coil homology domain-containing protein); PCANC_20393 (Uncharacterized protein); PCANC_19435 (Uncharacterized protein); PCANC_16933 (CNH domain-containing protein); PCANC_12409 (CNH domain-containing protein); PCANC_12154 (Vps16_C domain-containing protein); PCANC_01072 (Uncharacterized protein); PCANC_00950 (E3 ubiquitin-protein ligase PEP5)
Vacuolar sorting protein 39 domain 1, and Vacuolar protein sorting-associated protein 41: PCANC_18806 (CNH domain-containing protein); PCANC_03973 (E3 ubiquitin-protein ligase PEP5); PCANC_17130 (Vacuolar protein sorting-associated protein 41); PCANC_19435 (Uncharacterized protein); PCANC_16933 (CNH domain-containing protein)
Clathrin, heavy chain/VPS, 7-fold repeat, and Vps16, C-terminal: PCANC_18321 (Vacuolar protein sorting-associated protein 41); PCANC_09059 (Uncharacterized protein); PCANC_12409 (CNH domain-containing protein); PCANC_12154 (Vps16_C domain-containing protein); PCANC_00950 (E3 ubiquitin-protein ligase PEP5)
Golgi CORVET complex core vacuolar protein 8, and Vps16, C-terminal: PCANC_28268 (Vps39_2 domain-containing protein); PCANC_14964 (Vps16_C domain-containing protein); PCANC_22918 (Vps8 domain-containing protein); PCANC_22917 (Vps8 domain-containing protein); PCANC_01589 (Uncharacterized protein)
Mixed, incl. Cytoplasmic side of endosome membrane, and Golgi vesicle fusion to target membrane: PCANC_18731 (FYVE-type domain-containing protein); PCANC_13889 (Uncharacterized protein); PCANC_15562 (Uncharacterized protein); PCANC_03108 (Uncharacterized protein); PCANC_19302 (Uncharacterized protein); PCANC_11529 (Uncharacterized protein); PCANC_13164 (FYVE-type domain-containing protein)
RAB geranylgeranylation, and Vacuolar protein sorting-associated protein 9-like: PCANC_27396 (Uncharacterized protein); PCANC_27758 (Uncharacterized protein); PCANC_02353 (Uncharacterized protein); PCANC_26534 (Uncharacterized protein); PCANC_22528 (Uncharacterized protein); PCANC_01122 (Uncharacterized protein); PCANC_13703 (Geranylgeranyl transferase type-2 subunit beta); PCANC_15357 (Uncharacterized protein); PCANC_16241 (Uncharacterized protein); PCANC_04341 (VPS9 domain-containing protein); PCANC_15819 (Uncharacterized protein); PCANC_24580 (Uncharacterized protein); PCANC_16666 (Uncharacterized protein); PCANC_16773 (MBOAT_2 domain-containing protein); PCANC_22272 (Uncharacterized protein); PCANC_17334 (Uncharacterized protein); PCANC_12335 (Uncharacterized protein); PCANC_10805 (Uncharacterized protein); PCANC_01084 (Rab GDP dissociation inhibitor); PCANC_10674 (Uncharacterized protein); PCANC_08210 (Geranylgeranyl transferase type-2 subunit beta); PCANC_10569 (Uncharacterized protein); PCANC_04444 (Uncharacterized protein); PCANC_04441 (Uncharacterized protein); PCANC_02122 (Uncharacterized protein); PCANC_02383 (VPS9 domain-containing protein); PCANC_00245 (Uncharacterized protein)
RAB geranylgeranylation, and Mon1-Ccz1 complex: PCANC_27396 (Uncharacterized protein); PCANC_27758 (Uncharacterized protein); PCANC_02353 (Uncharacterized protein); PCANC_26534 (Uncharacterized protein); PCANC_22528 (Uncharacterized protein); PCANC_01122 (Uncharacterized protein); PCANC_13703 (Geranylgeranyl transferase type-2 subunit beta); PCANC_15357 (Uncharacterized protein); PCANC_15819 (Uncharacterized protein); PCANC_24580 (Uncharacterized protein); PCANC_16666 (Uncharacterized protein); PCANC_22272 (Uncharacterized protein); PCANC_12335 (Uncharacterized protein); PCANC_10805 (Uncharacterized protein); PCANC_01084 (Rab GDP dissociation inhibitor); PCANC_10674 (Uncharacterized protein); PCANC_08210 (Geranylgeranyl transferase type-2 subunit beta); PCANC_10569 (Uncharacterized protein); PCANC_04444 (Uncharacterized protein); PCANC_04441 (Uncharacterized protein); PCANC_02122 (Uncharacterized protein); PCANC_00245 (Uncharacterized protein)
RAB geranylgeranylation: PCANC_27396 (Uncharacterized protein); PCANC_02353 (Uncharacterized protein); PCANC_13703 (Geranylgeranyl transferase type-2 subunit beta); PCANC_15357 (Uncharacterized protein); PCANC_15819 (Uncharacterized protein); PCANC_16666 (Uncharacterized protein); PCANC_22272 (Uncharacterized protein); PCANC_12335 (Uncharacterized protein); PCANC_01084 (Rab GDP dissociation inhibitor); PCANC_08210 (Geranylgeranyl transferase type-2 subunit beta); PCANC_04441 (Uncharacterized protein); PCANC_02122 (Uncharacterized protein); PCANC_00245 (Uncharacterized protein)
Mixed, incl. Rab geranylgeranyltransferase activity, and GDP dissociation inhibitor: PCANC_13703 (Geranylgeranyl transferase type-2 subunit beta); PCANC_15819 (Uncharacterized protein); PCANC_22272 (Uncharacterized protein); PCANC_12335 (Uncharacterized protein); PCANC_01084 (Rab GDP dissociation inhibitor); PCANC_00245 (Uncharacterized protein)
Mon1-Ccz1 complex, and Lipophagy: PCANC_27758 (Uncharacterized protein); PCANC_26534 (Uncharacterized protein); PCANC_24580 (Uncharacterized protein); PCANC_10805 (Uncharacterized protein); PCANC_10674 (Uncharacterized protein); PCANC_10569 (Uncharacterized protein); PCANC_04444 (Uncharacterized protein)
Retrograde transport at the Trans-Golgi-Network: PCANC_28909 (Uncharacterized protein); PCANC_26501 (Uncharacterized protein); PCANC_26506 (Uncharacterized protein); PCANC_27202 (Uncharacterized protein); PCANC_21501 (Uncharacterized protein); PCANC_23619 (Uncharacterized protein); PCANC_24052 (Uncharacterized protein); PCANC_21181 (Conserved oligomeric Golgi complex subunit 6); PCANC_15630 (Vps53_N domain-containing protein); PCANC_18816 (Rab-GAP TBC domain-containing protein); PCANC_18902 (Thioredoxin reductase); PCANC_18896 (Uncharacterized protein); PCANC_15687 (RIC1 domain-containing protein); PCANC_18965 (Uncharacterized protein); PCANC_11608 (Uncharacterized protein); PCANC_15737 (Uncharacterized protein); PCANC_06621 (Uncharacterized protein); PCANC_06014 (Uncharacterized protein); PCANC_19006 (Uncharacterized protein); PCANC_04097 (Thioredoxin reductase); PCANC_26679 (Cog4 domain-containing protein); PCANC_24689 (Uncharacterized protein); PCANC_24684 (Uncharacterized protein); PCANC_05935 (Uncharacterized protein); PCANC_25235 (Uncharacterized protein); PCANC_23512 (Uncharacterized protein); PCANC_25985 (Uncharacterized protein); PCANC_21625 (Uncharacterized protein); PCANC_18389 (Uncharacterized protein); PCANC_23978 (Uncharacterized protein); PCANC_25819 (Uncharacterized protein); PCANC_17678 (Uncharacterized protein); PCANC_16292 (Uncharacterized protein); PCANC_12595 (Uncharacterized protein); PCANC_14456 (Uncharacterized protein); PCANC_13880 (Cog4 domain-containing protein); PCANC_13807 (Conserved oligomeric Golgi complex subunit 6); PCANC_06501 (Uncharacterized protein); PCANC_12190 (Uncharacterized protein); PCANC_12159 (RanBD1 domain-containing protein); PCANC_07567 (RIC1 domain-containing protein); PCANC_05625 (Uncharacterized protein); PCANC_02199 (Uncharacterized protein); PCANC_04091 (Uncharacterized protein); PCANC_01209 (Vps53_N domain-containing protein); PCANC_00176 (Uncharacterized protein)
Golgi transport complex, and GARP complex: PCANC_26501 (Uncharacterized protein); PCANC_26506 (Uncharacterized protein); PCANC_27202 (Uncharacterized protein); PCANC_21501 (Uncharacterized protein); PCANC_24052 (Uncharacterized protein); PCANC_21181 (Conserved oligomeric Golgi complex subunit 6); PCANC_15630 (Vps53_N domain-containing protein); PCANC_18902 (Thioredoxin reductase); PCANC_18896 (Uncharacterized protein); PCANC_18965 (Uncharacterized protein); PCANC_11608 (Uncharacterized protein); PCANC_15737 (Uncharacterized protein); PCANC_06621 (Uncharacterized protein); PCANC_06014 (Uncharacterized protein); PCANC_04097 (Thioredoxin reductase); PCANC_26679 (Cog4 domain-containing protein); PCANC_24689 (Uncharacterized protein); PCANC_24684 (Uncharacterized protein); PCANC_05935 (Uncharacterized protein); PCANC_23512 (Uncharacterized protein); PCANC_21625 (Uncharacterized protein); PCANC_18389 (Uncharacterized protein); PCANC_25819 (Uncharacterized protein); PCANC_17678 (Uncharacterized protein); PCANC_12595 (Uncharacterized protein); PCANC_13880 (Cog4 domain-containing protein); PCANC_13807 (Conserved oligomeric Golgi complex subunit 6); PCANC_06501 (Uncharacterized protein); PCANC_12190 (Uncharacterized protein); PCANC_12159 (RanBD1 domain-containing protein); PCANC_05625 (Uncharacterized protein); PCANC_02199 (Uncharacterized protein); PCANC_01209 (Vps53_N domain-containing protein); PCANC_00176 (Uncharacterized protein)
Golgi transport complex, and GARP complex: PCANC_26501 (Uncharacterized protein); PCANC_26506 (Uncharacterized protein); PCANC_27202 (Uncharacterized protein); PCANC_21501 (Uncharacterized protein); PCANC_24052 (Uncharacterized protein); PCANC_21181 (Conserved oligomeric Golgi complex subunit 6); PCANC_15630 (Vps53_N domain-containing protein); PCANC_18965 (Uncharacterized protein); PCANC_11608 (Uncharacterized protein); PCANC_06621 (Uncharacterized protein); PCANC_06014 (Uncharacterized protein); PCANC_26679 (Cog4 domain-containing protein); PCANC_24689 (Uncharacterized protein); PCANC_24684 (Uncharacterized protein); PCANC_05935 (Uncharacterized protein); PCANC_23512 (Uncharacterized protein); PCANC_21625 (Uncharacterized protein); PCANC_18389 (Uncharacterized protein); PCANC_25819 (Uncharacterized protein); PCANC_17678 (Uncharacterized protein); PCANC_12595 (Uncharacterized protein); PCANC_13880 (Cog4 domain-containing protein); PCANC_13807 (Conserved oligomeric Golgi complex subunit 6); PCANC_06501 (Uncharacterized protein); PCANC_12190 (Uncharacterized protein); PCANC_05625 (Uncharacterized protein); PCANC_02199 (Uncharacterized protein); PCANC_01209 (Vps53_N domain-containing protein); PCANC_00176 (Uncharacterized protein)
Golgi transport complex: PCANC_26501 (Uncharacterized protein); PCANC_26506 (Uncharacterized protein); PCANC_27202 (Uncharacterized protein); PCANC_21501 (Uncharacterized protein); PCANC_21181 (Conserved oligomeric Golgi complex subunit 6); PCANC_11608 (Uncharacterized protein); PCANC_06621 (Uncharacterized protein); PCANC_06014 (Uncharacterized protein); PCANC_26679 (Cog4 domain-containing protein); PCANC_24689 (Uncharacterized protein); PCANC_24684 (Uncharacterized protein); PCANC_21625 (Uncharacterized protein); PCANC_25819 (Uncharacterized protein); PCANC_17678 (Uncharacterized protein); PCANC_12595 (Uncharacterized protein); PCANC_13880 (Cog4 domain-containing protein); PCANC_13807 (Conserved oligomeric Golgi complex subunit 6); PCANC_06501 (Uncharacterized protein); PCANC_12190 (Uncharacterized protein); PCANC_02199 (Uncharacterized protein); PCANC_00176 (Uncharacterized protein)
